A KEGG organism pathway
Organism: Staphylococcus piscifermentans (Prokaryotes > Bacteria > Bacilli > Staphylococcus)
Genes are placed on KEGG's reference pathway by orthology. The organism may not use every step.
Only part of this genome's gene assignments is listed here.

Reaction sequence 1:
1. L-Serine <=> O-Acetyl-L-serine. L-Serine + Acetyl-CoA <=> O-Acetyl-L-serine + CoA (R00586, EC 2.3.1.30). Catalysed by serine O-acetyltransferase: cysE (SAMEA4384060_2337).
2. O-Acetyl-L-serine + Hydrogen sulfide => L-Cysteine. O-Acetyl-L-serine + Hydrogen sulfide <=> L-Cysteine + Acetate (R00897, EC 2.5.1.47). Catalysed by cysteine synthase: cysK (SAMEA4384060_2377).

Reaction sequence 2 (genes listed for only part of it):
1. L-Aspartate => 4-Phospho-L-aspartate. Reaction R00480.
2. 4-Phospho-L-aspartate => L-Aspartate 4-semialdehyde. L-Aspartate 4-semialdehyde + Orthophosphate + NADP+ <=> 4-Phospho-L-aspartate + NADPH + H+ (R02291, EC 1.2.1.11). Catalysed by aspartate-semialdehyde dehydrogenase: asd (SAMEA4384060_1536).
3. L-Aspartate 4-semialdehyde <=> L-Homoserine. L-Homoserine + NAD+ <=> L-Aspartate 4-semialdehyde + NADH + H+ (R01773, EC 1.1.1.3). Catalysed by homoserine dehydrogenase: hom (SAMEA4384060_1606). Alternatively: L-Homoserine + NADP+ <=> L-Aspartate 4-semialdehyde + NADPH + H+ (R01775, EC 1.1.1.3). Catalysed by homoserine dehydrogenase: hom.
4. L-Homoserine <=> O-Succinyl-L-homoserine. Succinyl-CoA + L-Homoserine <=> CoA + O-Succinyl-L-homoserine (R01777, EC 2.3.1.46). Catalysed by homoserine O-succinyltransferase/O-acetyltransferase: metA (SAMEA4384060_1573).
5. O-Succinyl-L-homoserine => L-Cystathionine. Reaction R03260.
6. From the product of step 3: L-Homoserine => O-Phospho-L-homoserine. ATP + L-Homoserine <=> ADP + O-Phospho-L-homoserine (R01771, EC 2.7.1.39). Catalysed by homoserine kinase: thrB (SAMEA4384060_1604).
7. O-Phospho-L-homoserine => L-Cystathionine. Reaction R13363.
8. L-Cystathionine => L-Homocysteine. L-Cystathionine + H2O <=> L-Homocysteine + Ammonia + Pyruvate (R01286, EC 4.4.1.13). Catalysed by cysteine-S-conjugate beta-lyase: metC_2 (SAMEA4384060_2511).
9. L-Homocysteine => L-Methionine. 5-Methyltetrahydrofolate + L-Homocysteine <=> Tetrahydrofolate + L-Methionine (R00946, EC 2.1.1.13). Catalysed by methionine synthase / methylenetetrahydrofolate reductase (NADH): metH (SAMEA4384060_2512). Alternatively: 5-Methyltetrahydropteroyltri-L-glutamate + L-Homocysteine <=> Tetrahydropteroyltri-L-glutamate + L-Methionine (R04405, EC 2.1.1.14). Catalysed by 5-methyltetrahydropteroyltriglutamate--homocysteine methyltransferase: metE_2 (SAMEA4384060_2513).

Reaction sequence 3 (genes listed for only part of it):
1. L-Methionine => S-Adenosyl-L-methionine. Orthophosphate + Diphosphate + S-Adenosyl-L-methionine <=> ATP + L-Methionine + H2O (R00177, EC 2.5.1.6). Catalysed by S-adenosylmethionine synthetase: metK (SAMEA4384060_1176).
2. S-Adenosyl-L-methionine => S-Adenosyl-L-homocysteine. Reaction R10404.
3. S-Adenosyl-L-homocysteine => S-Ribosyl-L-homocysteine. S-Adenosyl-L-homocysteine + H2O <=> S-Ribosyl-L-homocysteine + Adenine (R00194, EC 3.2.2.9). Catalysed by adenosylhomocysteine nucleosidase: mtn (SAMEA4384060_1348).
4. S-Ribosyl-L-homocysteine => L-Homocysteine. S-Ribosyl-L-homocysteine <=> (S)-4,5-Dihydroxypentane-2,3-dione + L-Homocysteine (R01291, EC 4.4.1.21). Catalysed by S-ribosylhomocysteine lyase: luxS (SAMEA4384060_0901).
5. L-Homocysteine => L-Cystathionine. O-Acetyl-L-serine + L-Homocysteine <=> L-Cystathionine + Acetate (R10305, EC 2.5.1.134). Catalysed by cystathionine beta-synthase (O-acetyl-L-serine): cysM (SAMEA4384060_2444).
6. L-Cystathionine <=> L-Cysteine. L-Cystathionine + H2O <=> L-Cysteine + Ammonia + 2-Oxobutanoate (R01001, EC 4.4.1.1). Catalysed by cystathionine gamma-lyase / homocysteine desulfhydrase: metC_1 (SAMEA4384060_2443).

Further reactions:
  5'-Methylthioadenosine => 5-Methylthio-D-ribose. 5'-Methylthioadenosine + H2O <=> Adenine + 5-Methylthio-D-ribose (R01401, EC 3.2.2.9). Catalysed by adenosylhomocysteine nucleosidase: mtn.
  4-Methylthio-2-oxobutanoic acid <=> L-Methionine. L-Glutamine + 4-Methylthio-2-oxobutanoic acid <=> 2-Oxoglutaramate + L-Methionine (R12507, EC 2.6.1.117). Catalysed by L-glutamine---4-(methylsulfanyl)-2-oxobutanoate aminotransferase: dapL (SAMEA4384060_2516).
  S-Adenosyl-L-methionine => S-Adenosyl-L-homocysteine. S-Adenosyl-L-methionine + DNA cytosine <=> S-Adenosyl-L-homocysteine + 5-Methylcytosine in DNA (R04858, EC 2.1.1.37). Catalysed by DNA (cytosine-5)-methyltransferase 1: dcm (SAMEA4384060_0038).
  Methanethiol => L-Methionine. O-Acetyl-L-homoserine + Methanethiol <=> L-Methionine + Acetate (R00651, EC 2.5.1.49). Catalysed by O-acetylhomoserine (thiol)-lyase: cysD (SAMEA4384060_1574).
  L-Homoserine => O-Acetyl-L-homoserine. Acetyl-CoA + L-Homoserine <=> CoA + O-Acetyl-L-homoserine (R01776, EC 2.3.1.31). Catalysed by homoserine O-succinyltransferase/O-acetyltransferase: metA.
  O-Acetyl-L-homoserine => L-Homocysteine. O-Acetyl-L-homoserine + Hydrogen sulfide <=> L-Homocysteine + Acetate (R01287, EC 2.5.1.49). Catalysed by O-acetylhomoserine (thiol)-lyase: cysD.
  O-Acetyl-L-homoserine => L-Homocysteine. O-Acetyl-L-homoserine + Thiosulfate + Thioredoxin + H+ <=> L-Homocysteine + Sulfite + Thioredoxin disulfide + Acetate (R02026). Catalysed by O-acetylhomoserine (thiol)-lyase: cysD.
  2-Oxobutanoate <=> (S)-2-Aminobutanoate. (S)-2-Aminobutanoate + 2-Oxoglutarate <=> 2-Oxobutanoate + L-Glutamate (R10991, EC 2.6.1.42). Catalysed by branched-chain amino acid aminotransferase: ilvE (SAMEA4384060_2309).
  L-Cysteine <=> Pyruvate. L-Cysteine + H2O <=> Hydrogen sulfide + Pyruvate + Ammonia (R00782, EC 4.4.1.1, 4.4.1.13). Catalysed by cysteine-S-conjugate beta-lyase: metC_2; cystathionine gamma-lyase / homocysteine desulfhydrase: metC_1.
  Mercaptopyruvate => 3-Mercaptolactate. 3-Mercaptolactate + NAD+ <=> Mercaptopyruvate + NADH + H+ (R03104, EC 1.1.1.27). Catalysed by L-lactate dehydrogenase: ldh_1 (SAMEA4384060_1197).
  L-Cystine => Thiocysteine. L-Cystine + H2O <=> Pyruvate + Ammonia + Thiocysteine (R02408, EC 4.4.1.1, 4.4.1.13). Catalysed by cysteine-S-conjugate beta-lyase: metC_2; cystathionine gamma-lyase / homocysteine desulfhydrase: metC_1.
  L-Serine => Dehydroalanine. L-Serine <=> Dehydroalanine + H2O (R00590, EC 4.3.1.17). Catalysed by L-serine dehydratase: sdaA (SAMEA4384060_1714), sdaB (SAMEA4384060_1715).
  3-Phosphonooxypyruvate <=> 3-Phospho-D-glycerate. 3-Phospho-D-glycerate + NAD+ <=> 3-Phosphonooxypyruvate + NADH + H+ (R01513, EC 1.1.1.95). Catalysed by D-3-phosphoglycerate dehydrogenase / 2-oxoglutarate reductase: serA (SAMEA4384060_1235).
  O-Phospho-L-serine => L-Cysteine. O-Phospho-L-serine + Hydrogen sulfide <=> L-Cysteine + Orthophosphate (R07274, EC 2.5.1.47). Catalysed by cysteine synthase: cysK.
  L-Methionine S-oxide => L-Methionine. L-Methionine + Thioredoxin disulfide + H2O <=> L-Methionine S-oxide + Thioredoxin (R02025, EC 1.8.4.14). Catalysed by L-methionine (R)-S-oxide reductase: msrC (SAMEA4384060_1240).
  (2R)-3-Sulfolactate <=> 3-Sulfopyruvate. (2R)-3-Sulfolactate + NAD+ <=> 3-Sulfopyruvate + NADH + H+ (R07136, EC 1.1.1.37). Catalysed by malate dehydrogenase: mdh (SAMEA4384060_2184).

The pathway described above: Cysteine and methionine metabolism - Staphylococcus piscifermentans
KEGG pathway spic00270
Class: Metabolism > Amino acid metabolism

Cysteine and methionine are sulfur-containing amino acids. Cysteine is synthesized from serine through different pathways in different organism groups. In bacteria and plants, cysteine is converted from serine (via acetylserine) by transfer of hydrogen sulfide. In animals, methionine-derived homocysteine is used as sulfur source and its condensation product with serine (cystathionine) is converted to cysteine. Cysteine is metabolized to pyruvate in multiple routes. Methionine is an essential amino acid, which animals cannot synthesize. In bacteria and plants, methionine is synthesized from aspartate. S-Adenosylmethionine (SAM), synthesized from methionine and ATP, is a methyl group donor in many important transfer reactions including DNA methylation for regulation of gene expression. SAM may also be used to regenerate methionine in the methionine salvage pathway.

Modules complete in this genome:
  Cysteine biosynthesis, serine => cysteine (M00021)
